Regulon: Spipo4G0088300 targets
Species: Spirodela polyrhiza
Database: PlantRegMap
Method: promoter scan with the factor's binding motif, no further support

Genes with the motif in their promoter (189):
Spipo0G0006900, Spipo0G0017700, Spipo0G0021600, Spipo0G0028700, Spipo0G0042900, Spipo0G0050800, Spipo0G0055000, Spipo0G0059200, Spipo0G0063300, Spipo0G0071700, Spipo0G0077600, Spipo0G0081600, Spipo0G0082000, Spipo0G0107800, Spipo0G0124800, Spipo0G0128500, Spipo0G0144200, Spipo0G0146900, Spipo0G0151400, Spipo0G0157300, Spipo0G0157400, Spipo0G0163700, Spipo10G0003000, Spipo10G0003100, Spipo10G0018600,
Spipo10G0026400, Spipo10G0026800, Spipo10G0026900, Spipo10G0029400, Spipo10G0045800, Spipo11G0001600, Spipo11G0018100, Spipo11G0019700, Spipo11G0024700, Spipo11G0028200, Spipo11G0053900, Spipo11G0056000, Spipo11G0056600, Spipo12G0003900, Spipo12G0006500, Spipo12G0016600, Spipo12G0016900, Spipo12G0033100, Spipo12G0051800, Spipo12G0056100, Spipo12G0058100, Spipo12G0064000, Spipo13G0008200, Spipo13G0031300, Spipo13G0038700,
Spipo13G0043800, Spipo13G0054400, Spipo14G0000300, Spipo14G0002400, Spipo14G0020800, Spipo14G0032800, Spipo14G0032900, Spipo14G0054000, Spipo14G0055300, Spipo15G0000800, Spipo15G0003900, Spipo15G0015300, Spipo15G0037300, Spipo15G0041600, Spipo17G0003400, Spipo17G0003900, Spipo17G0010400, Spipo17G0022500, Spipo17G0029600, Spipo17G0042900, Spipo18G0012100, Spipo18G0034800, Spipo19G0000100, Spipo19G0004700, Spipo19G0008600,
Spipo19G0021800, Spipo19G0027400, Spipo1G0000300, Spipo1G0007800, Spipo1G0008300, Spipo1G0017800, Spipo1G0025600, Spipo1G0025800, Spipo1G0026600, Spipo1G0027100, Spipo1G0036100, Spipo1G0036500, Spipo1G0073200, Spipo1G0075200, Spipo1G0079400, Spipo1G0088600, Spipo1G0091300, Spipo1G0092300, Spipo1G0093400, Spipo1G0103300, Spipo1G0113900, Spipo20G0002500, Spipo20G0008100, Spipo20G0025400, Spipo20G0027500,
Spipo21G0012800, Spipo21G0030100, Spipo21G0035500, Spipo22G0002400, Spipo22G0003100, Spipo22G0003300, Spipo22G0003500, Spipo22G0003600, Spipo22G0014200, Spipo22G0029700, Spipo22G0034500, Spipo22G0034600, Spipo22G0042300, Spipo23G0005100, Spipo23G0007500, Spipo23G0013300, Spipo23G0013900, Spipo23G0020600, Spipo23G0022000, Spipo23G0026900, Spipo23G0027100, Spipo23G0031100, Spipo25G0008400, Spipo26G0001200, Spipo26G0021900,
Spipo26G0025200, Spipo27G0006100, Spipo27G0012000, Spipo28G0003500, Spipo28G0005600, Spipo28G0005900, Spipo28G0009500, Spipo28G0017700, Spipo29G0002400, Spipo2G0013900, Spipo2G0028000, Spipo2G0031200, Spipo2G0034800, Spipo2G0035300, Spipo2G0081700, Spipo2G0084000, Spipo2G0087800, Spipo2G0117300, Spipo30G0002800, Spipo31G0000400, Spipo3G0007800, Spipo3G0050900, Spipo3G0078800, Spipo3G0078900, Spipo3G0092000,
Spipo3G0110800, Spipo4G0079600, Spipo4G0084200, Spipo4G0108000, Spipo4G0108200, Spipo4G0108300, Spipo4G0113900, Spipo5G0005000, Spipo5G0006000, Spipo5G0009900, Spipo5G0015600, Spipo5G0027100, Spipo5G0027400, Spipo5G0070000, Spipo5G0078100, Spipo6G0003500, Spipo6G0032800, Spipo6G0043900, Spipo6G0059000, Spipo6G0060500, Spipo6G0069200, Spipo6G0070100, Spipo6G0071800, Spipo6G0074300, Spipo7G0008500,
Spipo7G0018400, Spipo7G0036600, Spipo7G0051500, Spipo7G0063700, Spipo8G0019900, Spipo8G0033000, Spipo8G0036200, Spipo8G0068200, Spipo9G0001300, Spipo9G0011800, Spipo9G0018000, Spipo9G0042400, Spipo9G0060000, Spipo9G0061700
